poly-hydroxy fatty acids biosynthesis

Organism: Zea mays CML103
Source: MaizeGDB_E2P2_CML103 E2P2 pathway table (computationally predicted pathway/genome database)

Reaction steps:
1. α-linolenate + NADPH + dioxygen + H+ => (9Z,12Z)-15,16-epoxyoctadeca-9,12-dienoate + NADP+ + H2O (EC 1.14.13; RXN-12139)
   no enzyme is linked to this step in the database
2. (9Z,12Z)-15,16-epoxyoctadeca-9,12-dienoate + H2O => (9Z,12Z)-15,16-dihydroxyoctadeca-9,12-dienoate (EC 3.3.2.10; RXN-12140)
   no enzyme is linked to this step in the database
3. α-linolenate + dioxygen + NADPH + H+ => (12Z,15Z)-9,10-epoxyoctadeca-12,15-dienoate + NADP+ + H2O (EC 1.14.13; RXN-12137)
   no enzyme is linked to this step in the database
4. (12Z,15Z)-9,10-epoxyoctadeca-12,15-dienoate + H2O => (12Z,15Z)-9,10-dihydroxyoctadeca-12,15-dienoate (EC 3.3.2.10; RXN-12141)
   no enzyme is linked to this step in the database
5. α-linolenate + dioxygen + NADPH + H+ => (9Z,15Z)-12,13-epoxy-octadeca-9,15-dienoate + NADP+ + H2O (EC 1.14.13; RXN-12138)
   no enzyme is linked to this step in the database
6. (9Z,15Z)-12,13-epoxy-octadeca-9,15-dienoate + H2O => (9Z,15Z)-12,13-dihydroxyoctadeca-9,15-dienoate (EC 3.3.2.10; RXN-12142)
   no enzyme is linked to this step in the database
7. a [glycerolipid]-linoleate + 2 ferrocytochrome b5 + dioxygen + 2 H+ => a [glycerolipid]-vernolate + 2 ferricytochrome b5 + H2O (EC 1.14.18; RXN-9703)
   no enzyme is linked to this step in the database
8. vernolate + NADPH + dioxygen + H+ => 9,10-12,13-diepoxyoctadecanoate + NADP+ + H2O (EC 1.14.13; RXN-12136)
   no enzyme is linked to this step in the database
9. vernolate + H2O => (9Z)-12,13-dihydroxyoctadeca-9-enoate (EC 3.3.2.10; RXN-12134)
   enzyme: soluble epoxide hydrolase, encoded by Zm00021ab013400, Zm00021ab033430, Zm00021ab033450, Zm00021ab044940, Zm00021ab063810, Zm00021ab128640, Zm00021ab135140, Zm00021ab160430, Zm00021ab160960, Zm00021ab214200, Zm00021ab214220, Zm00021ab223850, Zm00021ab288850, Zm00021ab403400, Zm00021ab416440
10. (9Z)-12,13-dihydroxyoctadeca-9-enoate + dioxygen + NADPH + H+ => (9Z)-12,13,17-trihydroxyoctadeca-9-enoate + NADP+ + H2O (EC 1.14.13; RXN-12135)
   no enzyme is linked to this step in the database
11. oleate + NADPH + dioxygen + H+ => 9,10-epoxystearate + NADP+ + H2O (EC 1.14.13; RXN-12143)
   no enzyme is linked to this step in the database

Genes (15): Zm00021ab013400, Zm00021ab033430, Zm00021ab033450, Zm00021ab044940, Zm00021ab063810, Zm00021ab128640, Zm00021ab135140, Zm00021ab160430, Zm00021ab160960, Zm00021ab214200, Zm00021ab214220, Zm00021ab223850, Zm00021ab288850, Zm00021ab403400, Zm00021ab416440

Identifier: PWY-6710
Synonyms: free fatty acid epoxidation via a P450
Pathway class: Hydroxylated Fatty Acid Biosynthesis
Linked pathways: 9,10-epoxystearate -> cutin biosynthesis
Evidence in the reference record: experimental
References: PMID 19120447

Summary (from the reference record of this pathway):
An Arabidopsis cytochrome P450, CYP77A4, was shown to catalyze expoxidation of free fatty acids, the first one of its kind characterized in plants [PMID 19120447]. The epoxides can be further metabolized by epoxide hydrolases and fatty acid hydroxylases to diols and poly-hydroxy fatty acids. Some of the derived metabolites are cutin monomers, i.e. 18-hydroxy-9,10-epoxystearate (see cutin biosynthesis), some others have antifungal properties possibly involved in plant defense, i.e. 12,13,17-trihydroxyoctadeca-9-enoate.
